Dimethylallyl diphosphate biosynthesis in Salinigranum rubrum

Class: Isoprenoid biosynthesis. Proteins placed by automatic annotation (unreviewed entries).

Other members. Genes: C2R22_14380 (A0A2I8VLC0)
